A KEGG organism pathway
Organism: Ornithorhynchus anatinus (platypus) (Eukaryotes > Animals > Mammals > Monotremata)
Derived from the reference map by orthology, which does not show that the pathway is active here.

[Reactions]
  L-Selenocysteine => L-Alanine + Hydrogen selenide. L-Selenocysteine + Reduced acceptor <=> Hydrogen selenide + L-Alanine + Acceptor (R03599, EC 4.4.1.16). Catalysed by selenocysteine lyase: SCLY (100083120).
  Hydrogen selenide => Selenophosphoric acid. ATP + Hydrogen selenide + H2O <=> AMP + Selenophosphoric acid + Orthophosphate (R03595, EC 2.7.9.3). Catalysed by selenide, water dikinase: SEPHS1 (100085326).
  Selenate => Adenylyl selenate. ATP + Selenate <=> Diphosphate + Adenylyl selenate (R04929, EC 2.7.7.4). Catalysed by 3'-phosphoadenosine 5'-phosphosulfate synthase: PAPSS1 (100080804).
  Se-Methyl-L-selenocysteine => Methaneselenol. Se-Methyl-L-selenocysteine + H2O <=> Pyruvate + Ammonia + Methaneselenol (R09366, EC 4.4.1.1, 4.4.1.13). Catalysed by kynurenine---oxoglutarate transaminase / cysteine-S-conjugate beta-lyase / glutamine---phenylpyruvate transaminase: KYAT3 (100074828), KYAT1 (100074153); cystathionine gamma-lyase: CTH (100073790).
  Se-Methyl-L-selenocysteine => Methylselenopyruvate. Se-Methyl-L-selenocysteine + 4-Methylthio-2-oxobutanoic acid <=> Methylselenopyruvate + L-Methionine (R09373, EC 2.6.1.-). Catalysed by kynurenine---oxoglutarate transaminase / cysteine-S-conjugate beta-lyase / glutamine---phenylpyruvate transaminase: KYAT3, KYAT1.
  L-Selenocystathionine => Selenohomocysteine. L-Selenocystathionine + H2O <=> Selenohomocysteine + Ammonia + Pyruvate (R04941, EC 4.4.1.13). Catalysed by kynurenine---oxoglutarate transaminase / cysteine-S-conjugate beta-lyase / glutamine---phenylpyruvate transaminase: KYAT3, KYAT1.
  L-Selenomethionine => Methaneselenol. L-Selenomethionine + H2O <=> Methaneselenol + Ammonia + 2-Oxobutanoate (R04770, EC 4.4.1.1). Catalysed by cystathionine gamma-lyase: CTH.
  L-Selenomethionine => Selenomethionyl-tRNA(Met). ATP + L-Selenomethionine + tRNA(Met) <=> AMP + Diphosphate + Selenomethionyl-tRNA(Met) (R04773, EC 6.1.1.10). Catalysed by methionyl-tRNA synthetase: MARS1 (100084729).
  Selenite => Hydrogen selenide. Hydrogen selenide + 3 NADP+ + 3 H2O <=> Selenite + 3 NADPH + 5 H+ (R03596, EC 1.8.1.9). Catalysed by thioredoxin reductase (NADPH): TXNRD1 (100076415), TXNRD3 (100090556).
  L-Seryl-tRNA(Sec) => O-Phosphoseryl-tRNA(Sec). L-Seryl-tRNA(Sec) + ATP <=> O-Phosphoseryl-tRNA(Sec) + ADP (R08223, EC 2.7.1.164). Catalysed by O-phosphoseryl-tRNA(Sec) kinase: PSTK (100087684).
  Methylselenic acid => Methaneselenol. 2 NADPH + 2 H+ + Methylselenic acid <=> 2 NADP+ + 2 H2O + Methaneselenol (R09372, EC 1.8.1.9). Catalysed by thioredoxin reductase (NADPH): TXNRD1, TXNRD3.

The pathway described above: Selenocompound metabolism - Ornithorhynchus anatinus (platypus)
KEGG pathway oaa00450
Class: Metabolism > Metabolism of other amino acids
